# Ascorbate and aldarate metabolism - Qiania dongpingensis
KEGG pathway qdo00053
Organism: Qiania dongpingensis (Prokaryotes > Bacteria > Clostridia > Qiania)
Derived from the reference map by orthology, which does not show that the pathway is active here.
Class: Metabolism > Carbohydrate metabolism

Reactions
L-Xylulose 5-phosphate => L-Ribulose 5-phosphate. L-Ribulose 5-phosphate <=> L-Xylulose 5-phosphate (R03244, EC 5.1.3.22). Catalysed by L-ribulose-5-phosphate 3-epimerase: H9Q78_06090.
L-Ribulose 5-phosphate <=> D-Xylulose 5-phosphate (R05850, EC 5.1.3.4). Catalysed by L-ribulose-5-phosphate 4-epimerase: H9Q78_00110.
D-Glucuronolactone <=> D-Glucarate. D-Glucuronolactone + NAD+ + 2 H2O <=> D-Glucarate + NADH + H+ (R02957, EC 1.2.1.3). Catalysed by aldehyde dehydrogenase (NAD+): H9Q78_09790.
2,5-Dioxopentanoate <=> 2-Oxoglutarate. 2,5-Dioxopentanoate + NADP+ + H2O <=> 2-Oxoglutarate + NADPH + H+ (R00264, EC 1.2.1.3). Catalysed by aldehyde dehydrogenase (NAD+): H9Q78_09790.
3-Dehydro-L-gulonate <=> (4R,5S)-4,5,6-Trihydroxy-2,3-dioxohexanoate. 3-Dehydro-L-gulonate + NAD+ <=> (4R,5S)-4,5,6-Trihydroxy-2,3-dioxohexanoate + NADH + H+ (R02637, EC 1.1.1.130). Catalysed by 3-dehydro-L-gulonate 2-dehydrogenase: yiaK (H9Q78_10435).
3-Dehydro-L-gulonate <=> (4R,5S)-4,5,6-Trihydroxy-2,3-dioxohexanoate. 3-Dehydro-L-gulonate + NADP+ <=> (4R,5S)-4,5,6-Trihydroxy-2,3-dioxohexanoate + NADPH + H+ (R02639, EC 1.1.1.130). Catalysed by 3-dehydro-L-gulonate 2-dehydrogenase: yiaK.
3-Dehydro-L-gulonate => 3-Dehydro-L-gulonate 6-phosphate. 3-Dehydro-L-gulonate + ATP <=> 3-Dehydro-L-gulonate 6-phosphate + ADP (R07127, EC 2.7.1.53). Catalysed by L-xylulokinase: H9Q78_06095.
